Pathway: Phenylalanine, tyrosine and tryptophan biosynthesis - Lodderomyces beijingensis
KEGG pathway lbg00400
Organism: Lodderomyces beijingensis (Eukaryotes > Fungi > Ascomycetes > Pichiomycetes)
Projected from a reference pathway through KEGG orthologs, so not all of it need apply to this organism.
Class: Metabolism > Amino acid metabolism

Shikimate pathway, phosphoenolpyruvate + erythrose-4P => chorismate (module M00022, complete in this genome)
1) Phosphoenolpyruvate + D-Erythrose 4-phosphate => 2-Dehydro-3-deoxy-D-arabino-heptonate 7-phosphate. Phosphoenolpyruvate + D-Erythrose 4-phosphate + H2O <=> 2-Dehydro-3-deoxy-D-arabino-heptonate 7-phosphate + Orthophosphate (R01826, EC 2.5.1.54). Catalysed by 3-deoxy-7-phosphoheptulonate synthase: ARO4 (92207855), ARO3 (92209640).
2) 2-Dehydro-3-deoxy-D-arabino-heptonate 7-phosphate => 3-Dehydroquinate. 2-Dehydro-3-deoxy-D-arabino-heptonate 7-phosphate <=> 3-Dehydroquinate + Orthophosphate (R03083, EC 4.2.3.4). Catalysed by pentafunctional AROM polypeptide: ARO1 (92210017).
3) 3-Dehydroquinate <=> 3-Dehydroshikimate. 3-Dehydroquinate <=> 3-Dehydroshikimate + H2O (R03084, EC 4.2.1.10). Catalysed by pentafunctional AROM polypeptide: ARO1.
4) 3-Dehydroshikimate <=> Shikimate. Shikimate + NADP+ <=> 3-Dehydroshikimate + NADPH + H+ (R02413, EC 1.1.1.25). Catalysed by pentafunctional AROM polypeptide: ARO1.
5) Shikimate => Shikimate 3-phosphate. ATP + Shikimate <=> ADP + Shikimate 3-phosphate (R02412, EC 2.7.1.71). Catalysed by pentafunctional AROM polypeptide: ARO1.
6) Shikimate 3-phosphate <=> 5-O-(1-Carboxyvinyl)-3-phosphoshikimate. Phosphoenolpyruvate + Shikimate 3-phosphate <=> Orthophosphate + 5-O-(1-Carboxyvinyl)-3-phosphoshikimate (R03460, EC 2.5.1.19). Catalysed by pentafunctional AROM polypeptide: ARO1.
7) 5-O-(1-Carboxyvinyl)-3-phosphoshikimate => Chorismate. 5-O-(1-Carboxyvinyl)-3-phosphoshikimate <=> Chorismate + Orthophosphate (R01714, EC 4.2.3.5). Catalysed by chorismate synthase: ARO2 (92207030).

Tryptophan biosynthesis, chorismate => tryptophan (module M00023, complete in this genome)
1) Chorismate => Anthranilate. Chorismate + Ammonia <=> Anthranilate + Pyruvate + H2O (R00985, EC 4.1.3.27). Catalysed by anthranilate synthase / indole-3-glycerol phosphate synthase: TRP3 (92205813); anthranilate synthase component I: TRP2 (92206087). Alternatively: Chorismate + L-Glutamine <=> Anthranilate + Pyruvate + L-Glutamate (R00986, EC 4.1.3.27). Catalysed by anthranilate synthase / indole-3-glycerol phosphate synthase: TRP3; anthranilate synthase component I: TRP2.
2) Anthranilate <=> N-(5-Phospho-D-ribosyl)anthranilate. N-(5-Phospho-D-ribosyl)anthranilate + Diphosphate <=> Anthranilate + 5-Phospho-alpha-D-ribose 1-diphosphate (R01073, EC 2.4.2.18). Catalysed by anthranilate phosphoribosyltransferase: TRP4 (92209200).
3) N-(5-Phospho-D-ribosyl)anthranilate <=> 1-(2-Carboxyphenylamino)-1-deoxy-D-ribulose 5-phosphate (R03509, EC 5.3.1.24). Catalysed by phosphoribosylanthranilate isomerase: TRP1 (92208155).
4) 1-(2-Carboxyphenylamino)-1-deoxy-D-ribulose 5-phosphate <=> Indoleglycerol phosphate. 1-(2-Carboxyphenylamino)-1-deoxy-D-ribulose 5-phosphate <=> Indoleglycerol phosphate + CO2 + H2O (R03508, EC 4.1.1.48). Catalysed by anthranilate synthase / indole-3-glycerol phosphate synthase: TRP3.
5) Indoleglycerol phosphate <=> L-Tryptophan. L-Serine + Indoleglycerol phosphate <=> L-Tryptophan + D-Glyceraldehyde 3-phosphate + H2O (R02722, EC 4.2.1.20). Catalysed by tryptophan synthase: TRP5 (92210355).

Phenylalanine biosynthesis, chorismate => phenylpyruvate => phenylalanine (module M00024, complete in this genome)
1) Chorismate <=> Prephenate (R01715, EC 5.4.99.5). Catalysed by chorismate mutase: ARO7 (92205426).
2) Prephenate => Phenylpyruvate. Prephenate <=> Phenylpyruvate + H2O + CO2 (R01373, EC 4.2.1.51). Catalysed by prephenate dehydratase: PHA2 (92207549).
3) Phenylpyruvate <=> L-Phenylalanine. L-Phenylalanine + 2-Oxoglutarate <=> Phenylpyruvate + L-Glutamate (R00694, EC 2.6.1.1, 2.6.1.5, 2.6.1.57, 2.6.1.9). Catalysed by histidinol-phosphate aminotransferase: HIS5 (92210148); aromatic amino acid aminotransferase I / 2-aminoadipate transaminase: ARO8 (92209718); aromatic amino acid aminotransferase II: ARO9 (92209203); aspartate aminotransferase, cytoplasmic: AAT21 (92207031); aspartate aminotransferase, mitochondrial: AAT1 (92205674).

Tyrosine biosynthesis, chorismate => HPP => tyrosine (module M00025, complete in this genome)
1) Chorismate <=> Prephenate. Reaction R01715 (ARO7), as in step 1 of module M00024.
2) Prephenate <=> 3-(4-Hydroxyphenyl)pyruvate. Prephenate + NADP+ <=> 3-(4-Hydroxyphenyl)pyruvate + CO2 + NADPH + H+ (R01730, EC 1.3.1.13). Catalysed by prephenate dehydrogenase (NADP+): TYR1 (92210074).
3) 3-(4-Hydroxyphenyl)pyruvate <=> L-Tyrosine. L-Tyrosine + 2-Oxoglutarate <=> 3-(4-Hydroxyphenyl)pyruvate + L-Glutamate (R00734, EC 2.6.1.1, 2.6.1.5, 2.6.1.57, 2.6.1.9). Catalysed by histidinol-phosphate aminotransferase: HIS5; aromatic amino acid aminotransferase I / 2-aminoadipate transaminase: ARO8; aromatic amino acid aminotransferase II: ARO9; aspartate aminotransferase, cytoplasmic: AAT21; aspartate aminotransferase, mitochondrial: AAT1.

Further reactions
* L-Arogenate => L-Phenylalanine. L-Arogenate <=> L-Phenylalanine + H2O + CO2 (R00691, EC 4.2.1.51). Catalysed by prephenate dehydratase: PHA2.
* Phenylpyruvate <=> L-Phenylalanine. L-Phenylalanine + Pyruvate <=> Phenylpyruvate + L-Alanine (R00692, EC 2.6.1.58). Catalysed by aromatic amino acid aminotransferase II: ARO9.
* L-Tyrosine <=> 3-(4-Hydroxyphenyl)pyruvate. L-Tyrosine + Pyruvate <=> 3-(4-Hydroxyphenyl)pyruvate + L-Alanine (R09254, EC 2.6.1.58). Catalysed by aromatic amino acid aminotransferase II: ARO9.

Modules complete in this genome
* Shikimate pathway, phosphoenolpyruvate + erythrose-4P => chorismate (M00022)
* Tryptophan biosynthesis, chorismate => tryptophan (M00023)
* Phenylalanine biosynthesis, chorismate => phenylpyruvate => phenylalanine (M00024)
* Tyrosine biosynthesis, chorismate => HPP => tyrosine (M00025)
